Mycobactin biosynthesis in Mycolicibacterium mucogenicum DSM 44124

Class: Siderophore biosynthesis. Proteins placed by automatic annotation (unreviewed entries).

Other members. Genes: C1S78_008515 (A0A8E4RDH9), C1S78_008495 (A0A8H2JAK8), C1S78_008520 (A0A8H2JBW0), C1S78_018840 (A0A8H2JDS3), C1S78_026975 (A0A8H2JI38)
